MapMan bin: Photosynthesis > photophosphorylation > chlororespiration > NADH dehydrogenase-like (NDH) complex > subcomplex A > component NdhJ
Species: Spirodela polyrhiza
Database: MapMan bin assignment (MapMan store resource 545)
Identifier: 1.1.8.1.2.3
Parent bin: Photosynthesis > photophosphorylation > chlororespiration > NADH dehydrogenase-like (NDH) complex > subcomplex A

Genes assigned to this bin (2):
- yp_004769633.1
- spipo11g0005400
